Inositol phosphate metabolism - Egretta garzetta (little egret)
KEGG pathway egz00562
Organism: Egretta garzetta (little egret) (Eukaryotes > Animals > Birds > other Neoaves)
Projected from a reference pathway through KEGG orthologs, so not all of it need apply to this organism.
Only part of this genome's gene assignments is listed here.
Class: Metabolism > Carbohydrate metabolism

[Inositol phosphate metabolism, PI=> PIP2 => Ins(1,4,5)P3 => Ins(1,3,4,5)P4 (module M00130, complete in this genome)]
Step 1: 1-Phosphatidyl-D-myo-inositol => 1-Phosphatidyl-1D-myo-inositol 4-phosphate. ATP + 1-Phosphatidyl-D-myo-inositol <=> ADP + 1-Phosphatidyl-1D-myo-inositol 4-phosphate (R03361, EC 2.7.1.67). Catalysed by phosphatidylinositol 4-kinase A: PI4KA (104128945); phosphatidylinositol 4-kinase type 2: PI4K2A (104132254), PI4K2B (104134492); phosphatidylinositol 4-kinase B: PI4KB (104130564).
Step 2: 1-Phosphatidyl-1D-myo-inositol 4-phosphate => 1-Phosphatidyl-D-myo-inositol 4,5-bisphosphate. ATP + 1-Phosphatidyl-1D-myo-inositol 4-phosphate <=> ADP + 1-Phosphatidyl-D-myo-inositol 4,5-bisphosphate (R03469, EC 2.7.1.68). Catalysed by 1-phosphatidylinositol-4-phosphate 5-kinase: PIP5K1B (104123826), PIP5K1C (104125051), PIP5K1A (104130566).
Step 3: 1-Phosphatidyl-D-myo-inositol 4,5-bisphosphate => D-myo-Inositol 1,4,5-trisphosphate. 1-Phosphatidyl-D-myo-inositol 4,5-bisphosphate + H2O <=> D-myo-Inositol 1,4,5-trisphosphate + 1,2-Diacyl-sn-glycerol (R03435, EC 3.1.4.11). Catalysed by phosphatidylinositol phospholipase C, gamma-1: 104128859, PLCG1 (104132170); phosphatidylinositol phospholipase C, delta: PLCD1 (104130960), PLCD3 (104132360), PLCD4 (104132408); phosphatidylinositol phospholipase C, beta: PLCB2 (104131359), PLCB4 (104132995), PLCB1 (104133001); phosphatidylinositol phospholipase C, gamma-2: PLCG2 (104133768); phosphatidylinositol phospholipase C, epsilon: PLCE1 (104129054); phosphatidylinositol phospholipase C, zeta: PLCZ1 (104135118); phosphatidylinositol phospholipase C, eta: PLCH1 (104122251), PLCH2 (104134577).
Step 4: D-myo-Inositol 1,4,5-trisphosphate => 1D-myo-Inositol 1,3,4,5-tetrakisphosphate. ATP + D-myo-Inositol 1,4,5-trisphosphate <=> ADP + 1D-myo-Inositol 1,3,4,5-tetrakisphosphate (R03433, EC 2.7.1.127). Catalysed by 1D-myo-inositol-triphosphate 3-kinase: ITPKA (104127566), ITPKB (104134590).

[Inositol phosphate metabolism, Ins(1,3,4)P3 => phytate (module M00132, complete in this genome)]
Step 1: 1D-myo-Inositol 1,3,4-trisphosphate => 1D-myo-Inositol 1,3,4,6-tetrakisphosphate. ATP + 1D-myo-Inositol 1,3,4-trisphosphate <=> ADP + 1D-myo-Inositol 1,3,4,6-tetrakisphosphate (R03429, EC 2.7.1.159). Catalysed by inositol-1,3,4-trisphosphate 5/6-kinase / inositol-tetrakisphosphate 1-kinase: ITPK1 (104135355).
Step 2: 1D-myo-Inositol 1,3,4,6-tetrakisphosphate => 1D-myo-Inositol 1,3,4,5,6-pentakisphosphate. ATP + 1D-myo-Inositol 1,3,4,6-tetrakisphosphate <=> ADP + 1D-myo-Inositol 1,3,4,5,6-pentakisphosphate (R03478, EC 2.7.1.140). Catalysed by inositol-polyphosphate multikinase: IPMK (104128403).
Step 3: 1D-myo-Inositol 1,3,4,5,6-pentakisphosphate => Phytic acid. Phytic acid + ADP <=> 1D-myo-Inositol 1,3,4,5,6-pentakisphosphate + ATP (R05202, EC 2.7.1.158). Catalysed by inositol-pentakisphosphate 2-kinase: IPPK (104124326).

[Inositol phosphate metabolism, Ins(1,3,4,5)P4 => Ins(1,3,4)P3 => myo-inositol (module M00131, partly present)]
Step 1: 1D-myo-Inositol 1,3,4,5-tetrakisphosphate => 1D-myo-Inositol 1,3,4-trisphosphate. 1D-myo-Inositol 1,3,4,5-tetrakisphosphate + H2O <=> 1D-myo-Inositol 1,3,4-trisphosphate + Orthophosphate (R03430, EC 3.1.3.56). Catalysed by inositol polyphosphate 5-phosphatase INPP5A: INPP5A (104128277); inositol polyphosphate 5-phosphatase INPP5J/K: INPP5J (104129956), INPP5K (104131931).
Step 2: 1D-myo-Inositol 1,3,4-trisphosphate => D-myo-Inositol 3,4-bisphosphate. Reaction R03427.
Step 3: D-myo-Inositol 3,4-bisphosphate => 1D-myo-Inositol 3-phosphate. D-myo-Inositol 3,4-bisphosphate + H2O <=> 1D-myo-Inositol 3-phosphate + Orthophosphate (R04372, EC 3.1.3.66). Catalysed by inositol polyphosphate-4-phosphatase: INPP4A (104125227), INPP4B (104130577).
Step 4: 1D-myo-Inositol 3-phosphate => myo-Inositol. 1D-myo-Inositol 3-phosphate + H2O <=> myo-Inositol + Orthophosphate (R01187, EC 3.1.3.25). Catalysed by myo-inositol-1(or 4)-monophosphatase: IMPA1 (104122359), IMPA2 (104132884).

[Further reactions]
* 1-Phosphatidyl-D-myo-inositol => Inositol 1-phosphate. 1-Phosphatidyl-D-myo-inositol + H2O <=> Inositol 1-phosphate + 1,2-Diacyl-sn-glycerol (R03332, EC 3.1.4.11). Catalysed by phosphatidylinositol phospholipase C, gamma-1: 104128859, PLCG1; phosphatidylinositol phospholipase C, delta: PLCD1, PLCD3, PLCD4; phosphatidylinositol phospholipase C, beta: PLCB2, PLCB4, PLCB1; phosphatidylinositol phospholipase C, gamma-2: PLCG2; phosphatidylinositol phospholipase C, epsilon: PLCE1; phosphatidylinositol phospholipase C, zeta: PLCZ1; phosphatidylinositol phospholipase C, eta: PLCH1, PLCH2.
* Inositol 1-phosphate => myo-Inositol. Inositol 1-phosphate + H2O <=> myo-Inositol + Orthophosphate (R01185, EC 3.1.3.25). Catalysed by myo-inositol-1(or 4)-monophosphatase: IMPA1, IMPA2.
* 3-Oxopropanoate => Acetyl-CoA. 3-Oxopropanoate + CoA + NAD+ <=> Acetyl-CoA + CO2 + NADH + H+ (R00705, EC 1.2.1.18, 1.2.1.27). Catalysed by malonate-semialdehyde dehydrogenase (acetylating) / methylmalonate-semialdehyde dehydrogenase: ALDH6A1 (104133288).
* 3-Oxopropanoate => Acetyl-CoA. 3-Oxopropanoate + CoA + NADP+ <=> Acetyl-CoA + CO2 + NADPH + H+ (R00706, EC 1.2.1.18). Catalysed by malonate-semialdehyde dehydrogenase (acetylating) / methylmalonate-semialdehyde dehydrogenase: ALDH6A1.
* Glycerone phosphate => D-Glyceraldehyde 3-phosphate. D-Glyceraldehyde 3-phosphate <=> Glycerone phosphate (R01015, EC 5.3.1.1). Catalysed by triosephosphate isomerase (TIM): TPI1 (104126537).
* 1-Phosphatidyl-D-myo-inositol => 1-Phosphatidyl-1D-myo-inositol 3-phosphate. ATP + 1-Phosphatidyl-D-myo-inositol <=> ADP + 1-Phosphatidyl-1D-myo-inositol 3-phosphate (R03362, EC 2.7.1.137, 2.7.1.154). Catalysed by phosphatidylinositol 3-kinase: PIK3C3 (104134209); phosphatidylinositol-4-phosphate 3-kinase: PIK3C2A (104123200), PIK3C2B (104125797), PIK3C2G (104135084).
* 1-Phosphatidyl-1D-myo-inositol 3-phosphate => 1-Phosphatidyl-D-myo-inositol. 1-Phosphatidyl-1D-myo-inositol 3-phosphate + H2O <=> 1-Phosphatidyl-D-myo-inositol + Orthophosphate (R03363, EC 3.1.3.64, 3.1.3.67). Catalysed by myotubularin: MTM1 (104124081); phosphatidylinositol-3,4,5-trisphosphate 3-phosphatase and dual-specificity protein phosphatase PTEN: PTEN (104125131).
* Phosphatidylinositol-3,4,5-trisphosphate => 1-Phosphatidyl-D-myo-inositol 4,5-bisphosphate. Phosphatidylinositol-3,4,5-trisphosphate + H2O <=> 1-Phosphatidyl-D-myo-inositol 4,5-bisphosphate + Orthophosphate (R04513, EC 3.1.3.67). Catalysed by phosphatidylinositol-3,4,5-trisphosphate 3-phosphatase and dual-specificity protein phosphatase PTEN: PTEN.
* 1-Phosphatidyl-D-myo-inositol 4,5-bisphosphate => 1-Phosphatidyl-1D-myo-inositol 4-phosphate. 1-Phosphatidyl-D-myo-inositol 4,5-bisphosphate + H2O <=> 1-Phosphatidyl-1D-myo-inositol 4-phosphate + Orthophosphate (R04404, EC 3.1.3.36). Catalysed by inositol polyphosphate 5-phosphatase INPP5B/F: OCRL (104121748), INPP5B (104129194); inositol polyphosphate 5-phosphatase INPP5E: INPP5E (104129345); synaptojanin: SYNJ1 (104128222), SYNJ2 (104131176).
* 1-Phosphatidyl-1D-myo-inositol 4-phosphate => 1-Phosphatidyl-1D-myo-inositol 3,4-bisphosphate. ATP + 1-Phosphatidyl-1D-myo-inositol 4-phosphate <=> ADP + 1-Phosphatidyl-1D-myo-inositol 3,4-bisphosphate (R05795, EC 2.7.1.154). Catalysed by phosphatidylinositol-4-phosphate 3-kinase: PIK3C2A, PIK3C2B, PIK3C2G.
* 1-Phosphatidyl-1D-myo-inositol 3,4-bisphosphate => 1-Phosphatidyl-1D-myo-inositol 3-phosphate. 1-Phosphatidyl-1D-myo-inositol 3,4-bisphosphate + H2O <=> 1-Phosphatidyl-1D-myo-inositol 3-phosphate + Orthophosphate (R07299, EC 3.1.3.66). Catalysed by inositol polyphosphate-4-phosphatase: INPP4A, INPP4B.
* 1-Phosphatidyl-1D-myo-inositol 3-phosphate => 1-Phosphatidyl-1D-myo-inositol 3,5-bisphosphate. ATP + 1-Phosphatidyl-1D-myo-inositol 3-phosphate <=> ADP + 1-Phosphatidyl-1D-myo-inositol 3,5-bisphosphate (R05802, EC 2.7.1.150). Catalysed by 1-phosphatidylinositol-3-phosphate 5-kinase: PIKFYVE (104125088).
* 1-Phosphatidyl-1D-myo-inositol 3,5-bisphosphate => 1-Phosphatidyl-1D-myo-inositol 5-phosphate. 1-Phosphatidyl-1D-myo-inositol 3,5-bisphosphate + H2O <=> 1-Phosphatidyl-1D-myo-inositol 5-phosphate + Orthophosphate (R10928, EC 3.1.3.95). Catalysed by myotubularin: MTM1; myotubularin-related protein 1/2: MTMR1 (104124082), MTMR2 (104131718); myotubularin-related protein 3/4: MTMR3 (104129877), MTMR4 (104131880); myotubularin-related protein 6/7/8: MTMR8 (104127980), MTMR7 (104129444), MTMR6 (104131699); myotubularin-related protein 14: MTMR14 (104134774).
* 1-Phosphatidyl-1D-myo-inositol 5-phosphate => 1-Phosphatidyl-D-myo-inositol 4,5-bisphosphate. ATP + 1-Phosphatidyl-1D-myo-inositol 5-phosphate <=> ADP + 1-Phosphatidyl-D-myo-inositol 4,5-bisphosphate (R05803, EC 2.7.1.149). Catalysed by 1-phosphatidylinositol-5-phosphate 4-kinase: PIP4K2B (104124661), PIP4K2A (104125268).
* 1-Phosphatidyl-D-myo-inositol 4,5-bisphosphate => Phosphatidylinositol-3,4,5-trisphosphate. ATP + 1-Phosphatidyl-D-myo-inositol 4,5-bisphosphate <=> ADP + Phosphatidylinositol-3,4,5-trisphosphate (R04545, EC 2.7.1.153). Catalysed by phosphatidylinositol-4,5-bisphosphate 3-kinase catalytic subunit alpha/beta/delta: PIK3CA (104129991), PIK3CD (104133065), PIK3CB (104135481); phosphatidylinositol-4,5-bisphosphate 3-kinase catalytic subunit gamma: PIK3CG (104123774).
* Phosphatidylinositol-3,4,5-trisphosphate => 1-Phosphatidyl-1D-myo-inositol 3,4-bisphosphate. Phosphatidylinositol-3,4,5-trisphosphate + H2O <=> 1-Phosphatidyl-1D-myo-inositol 3,4-bisphosphate + Orthophosphate (R09827, EC 3.1.3.36, 3.1.3.86). Catalysed by inositol polyphosphate 5-phosphatase INPP5B/F: OCRL, INPP5B; phosphatidylinositol-3,4,5-trisphosphate 5-phosphatase 1: INPP5D (104126900); phosphatidylinositol-3,4,5-trisphosphate 5-phosphatase 2: INPPL1 (104135987); inositol polyphosphate 5-phosphatase INPP5E: INPP5E; synaptojanin: SYNJ1, SYNJ2.
* 1-Phosphatidyl-1D-myo-inositol 3,5-bisphosphate => 1-Phosphatidyl-1D-myo-inositol 3-phosphate. 1-Phosphatidyl-1D-myo-inositol 3,5-bisphosphate + H2O <=> 1-Phosphatidyl-1D-myo-inositol 3-phosphate + Orthophosphate (R12124, EC 3.1.3.-). Catalysed by phosphatidylinositol 3,5-bisphosphate 5-phosphatase: FIG4 (104131561).
* 1-Phosphatidyl-1D-myo-inositol 4-phosphate => 1-Phosphatidyl-D-myo-inositol. 1-Phosphatidyl-1D-myo-inositol 4-phosphate + H2O <=> 1-Phosphatidyl-D-myo-inositol + Orthophosphate (R11680, EC 3.1.3.-). Catalysed by phosphatidylinositol 4-phosphatase: SACM1L (104123484); phosphatidylinositol 4-phosphatase: INPP5F (104128602).
* D-myo-Inositol 1,4,5-trisphosphate => 1D-myo-Inositol 1,4-bisphosphate. D-myo-Inositol 1,4,5-trisphosphate + H2O <=> 1D-myo-Inositol 1,4-bisphosphate + Orthophosphate (R03394, EC 3.1.3.56). Catalysed by inositol polyphosphate 5-phosphatase INPP5A: INPP5A; inositol polyphosphate 5-phosphatase INPP5J/K: INPP5J, INPP5K.
* myo-Inositol 4-phosphate => myo-Inositol. myo-Inositol 4-phosphate + H2O <=> myo-Inositol + Orthophosphate (R01186, EC 3.1.3.25). Catalysed by myo-inositol-1(or 4)-monophosphatase: IMPA1, IMPA2.
* D-myo-Inositol 1,4,5-trisphosphate => 1D-myo-Inositol 1,4,5,6-tetrakisphosphate. ATP + D-myo-Inositol 1,4,5-trisphosphate <=> ADP + 1D-myo-Inositol 1,4,5,6-tetrakisphosphate (R05800, EC 2.7.1.151). Catalysed by inositol-polyphosphate multikinase: IPMK.
* 1D-myo-Inositol 1,4,5,6-tetrakisphosphate => 1D-myo-Inositol 1,3,4,5,6-pentakisphosphate. ATP + 1D-myo-Inositol 1,4,5,6-tetrakisphosphate <=> ADP + 1D-myo-Inositol 1,3,4,5,6-pentakisphosphate (R05801, EC 2.7.1.151). Catalysed by inositol-polyphosphate multikinase: IPMK.
* 1D-myo-Inositol 1,3,4,5-tetrakisphosphate => D-myo-Inositol 1,4,5-trisphosphate. 1D-myo-Inositol 1,3,4,5-tetrakisphosphate + H2O <=> D-myo-Inositol 1,4,5-trisphosphate + Orthophosphate (R03434, EC 3.1.3.62). Catalysed by multiple inositol-polyphosphate phosphatase / 2,3-bisphosphoglycerate 3-phosphatase: MINPP1 (104125133).
* 1D-myo-Inositol 1,3,4-trisphosphate => 1D-myo-Inositol 1,3,4,5-tetrakisphosphate. ATP + 1D-myo-Inositol 1,3,4-trisphosphate <=> ADP + 1D-myo-Inositol 1,3,4,5-tetrakisphosphate (R03428, EC 2.7.1.159). Catalysed by inositol-1,3,4-trisphosphate 5/6-kinase / inositol-tetrakisphosphate 1-kinase: ITPK1.
* Phytic acid => 1-Diphosinositol pentakisphosphate. ATP + Phytic acid <=> ADP + 1-Diphosinositol pentakisphosphate (R05799, EC 2.7.4.24). Catalysed by inositol-hexakisphosphate/diphosphoinositol-pentakisphosphate 1-kinase: PPIP5K1 (104125988), PPIP5K2 (104135034).
* 1-Diphosinositol pentakisphosphate => 1D-myo-Inositol 1,5-bis(diphosphate) 2,3,4,6-tetrakisphosphate. ATP + 1-Diphosinositol pentakisphosphate <=> ADP + 1D-myo-Inositol 1,5-bis(diphosphate) 2,3,4,6-tetrakisphosphate (R10548, EC 2.7.4.21). Catalysed by inositol-hexakisphosphate 5-kinase: IP6K3 (104125722), IP6K2 (104126716), IP6K1 (104132550).
* Phytic acid => 5-PP-InsP5. ATP + Phytic acid <=> ADP + 5-PP-InsP5 (R09087, EC 2.7.4.21). Catalysed by inositol-hexakisphosphate 5-kinase: IP6K3, IP6K2, IP6K1.
* 5-PP-InsP5 => 1D-myo-Inositol 1,5-bis(diphosphate) 2,3,4,6-tetrakisphosphate. ATP + 5-PP-InsP5 <=> ADP + 1D-myo-Inositol 1,5-bis(diphosphate) 2,3,4,6-tetrakisphosphate (R08964, EC 2.7.4.24). Catalysed by inositol-hexakisphosphate/diphosphoinositol-pentakisphosphate 1-kinase: PPIP5K1, PPIP5K2.
* D-myo-Inositol 1,3-bisphosphate => Inositol 1-phosphate. D-myo-Inositol 1,3-bisphosphate + H2O <=> Inositol 1-phosphate + Orthophosphate (R03330, EC 3.1.3.64). Catalysed by myotubularin: MTM1.
* 1D-myo-Inositol 3,4,5,6-tetrakisphosphate <=> 1D-myo-Inositol 1,3,4,5,6-pentakisphosphate. ATP + 1D-myo-Inositol 3,4,5,6-tetrakisphosphate <=> ADP + 1D-myo-Inositol 1,3,4,5,6-pentakisphosphate (R03479, EC 2.7.1.134). Catalysed by inositol-1,3,4-trisphosphate 5/6-kinase / inositol-tetrakisphosphate 1-kinase: ITPK1.
* D-Glucose 6-phosphate <=> 1D-myo-Inositol 3-phosphate (R07324, EC 5.5.1.4). Catalysed by myo-inositol-1-phosphate synthase: ISYNA1 (104129794).

[Modules complete in this genome]
* Inositol phosphate metabolism, PI=> PIP2 => Ins(1,4,5)P3 => Ins(1,3,4,5)P4 (M00130)
* Inositol phosphate metabolism, Ins(1,3,4)P3 => phytate (M00132)
